Organism: Aquipseudomonas guryensis. Proteins placed by automatic annotation (unreviewed entries).

Member: aconitate hydratase (EC 4.2.1.3); 2-methylisocitrate dehydratase (EC 4.2.1.99). Genes: acnB (H3H45_16280, A0A7W4DE29)
  citrate = D-threo-isocitrate [RHEA:10336]
  (2S,3R)-3-hydroxybutane-1,2,3-tricarboxylate = 2-methyl-cis-aconitate + H2O [RHEA:17941]
Member: methylisocitrate lyase (EC 4.1.3.30). Genes: prpB (H3H45_11220, A0A7W4DC19)
  (2S,3R)-3-hydroxybutane-1,2,3-tricarboxylate = pyruvate + succinate [RHEA:16809]

Pathway: propanoate degradation (organic acid metabolism) in Aquipseudomonas guryensis.
